Streptococcus alactolyticus LGM
===============================

Carbohydrate-active enzymes of this genome, by CAZy family (locus or protein name [GenBank protein]).
Taxonomy ID: 29389
Lineage: cellular organisms; Bacteria; Bacillati; Bacillota; Bacilli; Lactobacillales; Streptococcaceae; Streptococcus
Glycoside Hydrolases (GH) in 24 proteins; GlycosylTransferases (GT) in 27 proteins; Carbohydrate Esterases (CE) in 1 proteins; Carbohydrate-Binding Modules (CBM) in 3 proteins

GH1 (4): O6R09_04685 [WBB07197.1]; O6R09_04070 [WBB07105.1]; O6R09_00805 [WBB06524.1]; O6R09_04265 [WBB07132.1]
GH13 (9): O6R09_01345 (fragment) [WBB06620.1]; O6R09_04355 (TreC) [WBB07233.1]; O6R09_03490 [WBB06997.1]; O6R09_01355 (fragment) [WBB06622.1]; O6R09_00910 (GtfA) [WBB06545.1]; O6R09_00915 [WBB06546.1]; O6R09_01340 (fragment) [WBB06619.1]; O6R09_01350 (fragment) [WBB06621.1]; O6R09_04560 [WBB07173.1]
GH23 (1): O6R09_04585 [WBB07178.1]
GH25 (2): O6R09_05895 [WBB05828.1]; O6R09_06475 [WBB05937.1]
GH32 (2): O6R09_07445 [WBB06109.1]; O6R09_07785 [WBB06176.1]
GH36 (1): O6R09_00890 [WBB06541.1]
GH73 (2): O6R09_01270 [WBB06605.1]; O6R09_05620 [WBB05778.1]
GH77 (1): O6R09_06005 (MalQ) [WBB05848.1]
GH170 (1): O6R09_04100 (fragment) [WBB07111.1]
GT1 (2): O6R09_04130 (fragment) [WBB07115.1]; O6R09_04125 (fragment) [WBB07114.1]
GT2 (8): O6R09_04115 [WBB07112.1]; O6R09_05910 [WBB05830.1]; O6R09_05935 [WBB05835.1]; O6R09_05950 [WBB05838.1]; O6R09_03805 [WBB07057.1]; O6R09_01815 (fragment) [WBB06698.1]; O6R09_01810 (fragment) [WBB07219.1]; O6R09_04165 [WBB07122.1]
GT4 (6): O6R09_03775 [WBB07051.1]; O6R09_06800 [WBB05996.1]; O6R09_05955 [WBB05839.1]; O6R09_04140 [WBB07117.1]; O6R09_06795 [WBB05995.1]; O6R09_03780 [WBB07052.1]
GT5 (1): O6R09_03150 (GlgA) [WBB06934.1]
GT8 (1): O6R09_04755 [WBB05628.1]
GT14 (1): O6R09_04135 [WBB07116.1]
GT28 (1): O6R09_02495 [WBB06814.1]
GT32 (1): O6R09_04155 [WBB07120.1]
GT35 (1): O6R09_06000 (GlgP) [WBB05847.1]
GT51 (2): O6R09_00660 (Pbp1B) [WBB06499.1]; O6R09_08405 (Pbp2A) [WBB06281.1]
GT113 (1): O6R09_04175 [WBB07124.1]
GT119 (2): O6R09_06255 [WBB05896.1]; O6R09_06460 [WBB05934.1]
CE9 (1): O6R09_01905 (NagA) [WBB06715.1]
CBM48+GH13 (1): O6R09_03135 (GlgB) [WBB06931.1]
CBM50 (1): O6R09_09095 [WBB06405.1]
CBM61 (1): O6R09_00880 (fragment) [WBB06539.1]